L-leucine biosynthesis in Vibrio gigantis

Class: Amino-acid biosynthesis. Proteins placed by automatic annotation (unreviewed entries).

Sub-pathway: L-leucine from 3-methyl-2-oxobutanoate
Step 1 of 4: 2-isopropylmalate synthase (EC 2.3.3.13). Genes: leuA (F4W18_23775, A0A5M9NEW4)
  3-methyl-2-oxobutanoate + acetyl-CoA + H2O = (2S)-2-isopropylmalate + CoA + H(+) [RHEA:21524]
Step 2 of 4: 3-isopropylmalate dehydratase (EC 4.2.1.33). Genes: leuC (F4W18_23765, A0A5M9N309), leuD (F4W18_23760, A0A5M9N829)
  (2R,3S)-3-isopropylmalate = (2S)-2-isopropylmalate [RHEA:32287]
Step 3 of 4: 3-isopropylmalate dehydrogenase (EC 1.1.1.85). Genes: leuB (F4W18_23770, A0A5M9N5M6)
  (2R,3S)-3-isopropylmalate + NAD(+) = 4-methyl-2-oxopentanoate + CO2 + NADH [RHEA:32271]
Step 4 of 4: branched-chain-amino-acid transaminase (EC 2.6.1.42). Genes: ilvE (F4W18_22940, A0A5M9N3J5)
  L-leucine + 2-oxoglutarate = 4-methyl-2-oxopentanoate + L-glutamate [RHEA:18321]
  L-isoleucine + 2-oxoglutarate = (S)-3-methyl-2-oxopentanoate + L-glutamate [RHEA:24801]
  L-valine + 2-oxoglutarate = 3-methyl-2-oxobutanoate + L-glutamate [RHEA:24813]
